Organism: Lachnoanaerobaculum saburreum F0468. Proteins placed by automatic annotation (unreviewed entries).

Sub-pathway: ppGpp from GTP
Step 1 of 2: GTP diphosphokinase (EC 2.7.6.5). Genes: relA (HMPREF9970_1937, I0RAS7)
  GTP + ATP = guanosine 3'-diphosphate 5'-triphosphate + AMP [RHEA:22088]

Not placed at a step:
Other members. Genes: HMPREF9970_1274 (I0R594), HMPREF9970_2177 (I0R9A4)

Pathway: ppGpp biosynthesis (purine metabolism) in Lachnoanaerobaculum saburreum F0468.
